A KEGG organism pathway
Organism: Bacteroides difficilis (Prokaryotes > Bacteria > Bacteroidota > Bacteroides)
The steps and any description are KEGG's general ones. This genome's genes are matched to them by orthology.
Only part of this genome's gene assignments is listed here.

Reaction sequence 1:
1. Octanoyl-[acp] => [Lipoyl-carrier protein E2]-N6-octanoyl-L-lysine. Octanoyl-[acp] + Lipoyl-carrier protein E2 <=> [Lipoyl-carrier protein E2]-N6-octanoyl-L-lysine + Acyl-carrier protein (R12427, EC 2.3.1.181). Catalysed by lipoyl(octanoyl) transferase: lipB (ACNOGP_16470).
2. [Lipoyl-carrier protein E2]-N6-octanoyl-L-lysine => Enzyme N6-(dihydrolipoyl)lysine. [Lipoyl-carrier protein E2]-N6-octanoyl-L-lysine + [Fe-S] cluster scaffold protein carrying a [4Fe-4S]2+ cluster + 2 S-Adenosyl-L-methionine + 2 Reduced [2Fe-2S] ferredoxin + 8 H+ <=> Enzyme N6-(dihydrolipoyl)lysine + [Fe-S] cluster scaffold protein + 2 Hydrogen sulfide + 4 Fe2+ + 2 L-Methionine + 2 5'-Deoxyadenosine + 2 Oxidized [2Fe-2S] ferredoxin (R12423, EC 2.8.1.8). Catalysed by lipoyl synthase: lipA (ACNOGP_08750).
3. From the substrate of step 1: Octanoyl-[acp] => [Glycine cleavage system H]-N6-octanoyl-L-lysine. Octanoyl-[acp] + Glycine cleavage system H <=> [Glycine cleavage system H]-N6-octanoyl-L-lysine + Acyl-carrier protein (R12428, EC 2.3.1.181). Catalysed by lipoyl(octanoyl) transferase: lipB.
4. [Glycine cleavage system H]-N6-octanoyl-L-lysine => Dihydrolipoylprotein. [Glycine cleavage system H]-N6-octanoyl-L-lysine + [Fe-S] cluster scaffold protein carrying a [4Fe-4S]2+ cluster + 2 S-Adenosyl-L-methionine + 2 Reduced [2Fe-2S] ferredoxin + 8 H+ <=> Dihydrolipoylprotein + [Fe-S] cluster scaffold protein + 2 Hydrogen sulfide + 4 Fe2+ + 2 L-Methionine + 2 5'-Deoxyadenosine + 2 Oxidized [2Fe-2S] ferredoxin (R12424, EC 2.8.1.8). Catalysed by lipoyl synthase: lipA.

Reaction sequence 2 (genes listed for only part of it):
1. Glycine + Lipoylprotein => [Protein]-S8-aminomethyldihydrolipoyllysine + CO2. Reaction R03425.
2. [Protein]-S8-aminomethyldihydrolipoyllysine + Tetrahydrofolate <=> Dihydrolipoylprotein + 5,10-Methylenetetrahydrofolate + Ammonia (R04125, EC 2.1.2.10). Catalysed by glycine cleavage system T protein (aminomethyltransferase): gcvT (ACNOGP_19805).
3. Dihydrolipoylprotein <=> Lipoylprotein. Dihydrolipoylprotein + NAD+ <=> Lipoylprotein + NADH + H+ (R03815, EC 1.8.1.4). Catalysed by dihydrolipoyl dehydrogenase: lpdA (ACNOGP_04080), lpdA (ACNOGP_18765).
4. From the substrate of step 2: Glycine + Tetrahydrofolate => Ammonia + 5,10-Methylenetetrahydrofolate. Glycine + Tetrahydrofolate + NAD+ <=> 5,10-Methylenetetrahydrofolate + Ammonia + CO2 + NADH + H+ (R01221, EC 1.4.1.27). Catalysed by dihydrolipoyl dehydrogenase: lpdA; glycine cleavage system T protein (aminomethyltransferase): gcvT; glycine cleavage system H protein: gcvH (ACNOGP_06965).

Further reactions:
- Enzyme N6-(dihydrolipoyl)lysine <=> Enzyme N6-(lipoyl)lysine. Enzyme N6-(dihydrolipoyl)lysine + NAD+ <=> Enzyme N6-(lipoyl)lysine + NADH + H+ (R07618, EC 1.8.1.4). Catalysed by dihydrolipoyl dehydrogenase: lpdA.

This pathway is Lipoic acid metabolism - Bacteroides difficilis.
KEGG pathway bds00785
Class: Metabolism > Metabolism of cofactors and vitamins

Modules complete in this genome:
- Pyruvate oxidation, pyruvate => acetyl-CoA (M00307)
- Lipoic acid biosynthesis, plants and bacteria, octanoyl-ACP => dihydrolipoyl-E2/H (M00881)
